Alanine, aspartate and glutamate metabolism - Bartonella schoenbuchensis
KEGG pathway bsch00250
Organism: Bartonella schoenbuchensis (Prokaryotes > Bacteria > Alphaproteobacteria > Bartonella)
The steps and any description are KEGG's general ones. This genome's genes are matched to them by orthology.
Only part of this genome's gene assignments is listed here.
Class: Metabolism > Amino acid metabolism

Reactions
- L-Glutamine => Ammonia + L-Glutamate. L-Glutamine + H2O <=> L-Glutamate + Ammonia (R00256, EC 3.5.1.2, 6.3.5.5). Catalysed by carbamoyl-phosphate synthase large subunit: carB (AAJP84_00435); carbamoyl-phosphate synthase small subunit: carA (AAJP84_00445); phosphoribosylformylglycinamidine synthase subunit PurQ / glutaminase: purQ (AAJP84_01035).
- L-Glutamine => Carbamoyl phosphate. 2 ATP + L-Glutamine + HCO3- + H2O <=> 2 ADP + Orthophosphate + L-Glutamate + Carbamoyl phosphate (R00575, EC 6.3.5.5). Catalysed by carbamoyl-phosphate synthase large subunit: carB; carbamoyl-phosphate synthase small subunit: carA.
- L-Glutamine => D-Glucosamine 6-phosphate. L-Glutamine + D-Fructose 6-phosphate <=> L-Glutamate + D-Glucosamine 6-phosphate (R00768, EC 2.6.1.16). Catalysed by glutamine---fructose-6-phosphate transaminase (isomerizing): glmS (AAJP84_01105).
- L-Glutamine => 5-Phosphoribosylamine. 5-Phosphoribosylamine + Diphosphate + L-Glutamate <=> L-Glutamine + 5-Phospho-alpha-D-ribose 1-diphosphate + H2O (R01072, EC 2.4.2.14). Catalysed by amidophosphoribosyltransferase: purF (AAJP84_03200).
- N6-(1,2-Dicarboxyethyl)-AMP => Fumarate. N6-(1,2-Dicarboxyethyl)-AMP <=> Fumarate + AMP (R01083, EC 4.3.2.2). Catalysed by adenylosuccinate lyase: purB (AAJP84_01015).
